L-leucine biosynthesis in Adlercreutzia hattorii

Class: Amino-acid biosynthesis. Proteins placed by automatic annotation (unreviewed entries).

Sub-pathway: L-leucine from 3-methyl-2-oxobutanoate
Step 1 of 4: 2-isopropylmalate synthase (EC 2.3.3.13). Genes: leuA (ADCFC_12850, A0A6F8SM47)
  3-methyl-2-oxobutanoate + acetyl-CoA + H2O = (2S)-2-isopropylmalate + CoA + H(+) [RHEA:21524]
Step 2 of 4: 3-isopropylmalate dehydratase (EC 4.2.1.33). Genes: leuC (ADCFC_19380, A0A6F8SNN4), leuD (ADCFC_19370, A0A6F8SPG7)
  (2R,3S)-3-isopropylmalate = (2S)-2-isopropylmalate [RHEA:32287]
Step 3 of 4: 3-isopropylmalate dehydrogenase (EC 1.1.1.85). Genes: leuB (ADCFC_19360, A0A6F8SMG8)
  (2R,3S)-3-isopropylmalate + NAD(+) = 4-methyl-2-oxopentanoate + CO2 + NADH [RHEA:32271]
Step 4 of 4: branched-chain-amino-acid transaminase (EC 2.6.1.42). Genes: ilvE (ADCFC_20350, A0A6F8SMM4)
  L-isoleucine + 2-oxoglutarate = (S)-3-methyl-2-oxopentanoate + L-glutamate [RHEA:24801]
  L-leucine + 2-oxoglutarate = 4-methyl-2-oxopentanoate + L-glutamate [RHEA:18321]
  L-valine + 2-oxoglutarate = 3-methyl-2-oxobutanoate + L-glutamate [RHEA:24813]
